Organism: Homo sapiens
Evidence: text mining, prediction, high-throughput screens or automatic expansion of pathway diagrams; not curated as such by hand

Text-mined or predicted regulation:
- Transcription factors without a cited paper, each regulates transcription of [this gene product]: CTCF, EGR1, ESR1, GATA3, HNF4A, STAT1 [PAZAR, DoRothEA confidence D]; E2F1 [RegNetwork, TRED, DoRothEA confidence D]; EP300 [ENCODE-distal]; FOS [JASPAR, PAZAR, DoRothEA confidence C]; FOXA1 [ENCODE-distal, PAZAR, DoRothEA confidence D]; TFAP2C [ARACNe-GTEx, PAZAR, DoRothEA confidence D]

Target: ESYT3
Identifier: A0FGR9
Protein name: Extended synaptotagmin-3